Path2Models BMID000000140497: Polycyclic aromatic hydrocarbon degradation
Organism: Krokinobacter sp. (strain 4H-3-7-5)
1 reaction.
The model assigns no subsystems; reactions are grouped by the KEGG pathway of their KEGG reaction, so a group may be only a fragment of its pathway. Arrows are two-way because the pipeline did not curate directions.

1. Protocatechuate:oxygen 3,4-oxidoreductase (decyclizing) (MNXR4119_i), EC 1.13.11.3
   2 H(+) + 3-carboxy-cis,cis-muconate(3-) ⇌ 3,4-dihydroxybenzoate + dioxygen  (intracellular)